# Pentose phosphate pathway - Scylla paramamosain (green mud crab)
KEGG pathway sprm00030
Organism: Scylla paramamosain (green mud crab) (Eukaryotes > Animals > other Arthropods > Crustaceans)
The steps and any description are KEGG's general ones. This genome's genes are matched to them by orthology.
Only part of this genome's gene assignments is listed here.
Class: Metabolism > Carbohydrate metabolism

## Pentose phosphate pathway, oxidative phase, glucose-6P => ribulose-5P (module M00006, complete in this genome)
(1) beta-D-Glucose 6-phosphate => D-Glucono-1,5-lactone 6-phosphate. beta-D-Glucose 6-phosphate + NADP+ <=> D-Glucono-1,5-lactone 6-phosphate + NADPH + H+ (R02736, EC 1.1.1.363, 1.1.1.49). Catalysed by glucose-6-phosphate 1-dehydrogenase: Zw (135092336). Alternatively: beta-D-Glucose 6-phosphate + NAD+ <=> D-Glucono-1,5-lactone 6-phosphate + NADH + H+ (R10907, EC 1.1.1.363). Catalysed by glucose-6-phosphate 1-dehydrogenase: Zw.
(2) D-Glucono-1,5-lactone 6-phosphate => 6-Phospho-D-gluconate. D-Glucono-1,5-lactone 6-phosphate + H2O <=> 6-Phospho-D-gluconate (R02035, EC 3.1.1.31). Catalysed by 6-phosphogluconolactonase: 135090292.
(3) 6-Phospho-D-gluconate => D-Ribulose 5-phosphate. 6-Phospho-D-gluconate + NADP+ <=> D-Ribulose 5-phosphate + CO2 + NADPH + H+ (R01528, EC 1.1.1.44). Catalysed by 6-phosphogluconate dehydrogenase: Pgd (135104859). Alternatively: 6-Phospho-D-gluconate + NAD+ <=> D-Ribulose 5-phosphate + CO2 + NADH + H+ (R10221, EC 1.1.1.343). Catalysed by 6-phosphogluconate dehydrogenase: Pgd.

## Pentose phosphate pathway, non-oxidative phase, fructose-6P => ribose-5P (module M00007, complete in this genome)
(1) D-Fructose 6-phosphate + D-Glyceraldehyde 3-phosphate <=> D-Erythrose 4-phosphate + D-Xylulose 5-phosphate (R01067, EC 2.2.1.1). Catalysed by transketolase: 135110442.
(2) D-Erythrose 4-phosphate + D-Fructose 6-phosphate <=> Sedoheptulose 7-phosphate + D-Glyceraldehyde 3-phosphate. Sedoheptulose 7-phosphate + D-Glyceraldehyde 3-phosphate <=> D-Erythrose 4-phosphate + D-Fructose 6-phosphate (R08575, EC 2.2.1.2). Catalysed by transaldolase: Taldo (135102848).
(3) Sedoheptulose 7-phosphate + D-Glyceraldehyde 3-phosphate <=> D-Ribose 5-phosphate + D-Xylulose 5-phosphate (R01641, EC 2.2.1.1). Catalysed by transketolase: 135110442.
(4) D-Xylulose 5-phosphate <=> D-Ribulose 5-phosphate. Reaction R01529.
(5) D-Ribulose 5-phosphate <=> D-Ribose 5-phosphate. D-Ribose 5-phosphate <=> D-Ribulose 5-phosphate (R01056, EC 5.3.1.6). Catalysed by ribose 5-phosphate isomerase A: Rpi (135111099).

## Pentose phosphate pathway (Pentose phosphate cycle) (module M00004, partly present)
(1) beta-D-Glucose 6-phosphate => D-Glucono-1,5-lactone 6-phosphate. Reaction R02736 (Zw), as in step 1 of module M00006. Alternatively: Reaction R10907 (Zw), as in step 1 of module M00006.
(2) D-Glucono-1,5-lactone 6-phosphate => 6-Phospho-D-gluconate. Reaction R02035 (135090292), as in step 2 of module M00006.
(3) 6-Phospho-D-gluconate => D-Ribulose 5-phosphate. Reaction R01528 (Pgd), as in step 3 of module M00006. Alternatively: Reaction R10221 (Pgd), as in step 3 of module M00006.
(4) D-Ribulose 5-phosphate <=> D-Xylulose 5-phosphate. Reaction R01529.
(5) From the product of step 3: D-Ribulose 5-phosphate <=> D-Ribose 5-phosphate. Reaction R01056 (Rpi), as in step 5 of module M00007.
(6) D-Ribose 5-phosphate + D-Xylulose 5-phosphate <=> Sedoheptulose 7-phosphate + D-Glyceraldehyde 3-phosphate. Reaction R01641 (135110442), as in step 3 of module M00007.
(7) Sedoheptulose 7-phosphate + D-Glyceraldehyde 3-phosphate <=> D-Erythrose 4-phosphate + D-Fructose 6-phosphate. Reaction R08575 (Taldo), as in step 2 of module M00007.
(8) D-Erythrose 4-phosphate + D-Xylulose 5-phosphate <=> D-Fructose 6-phosphate + D-Glyceraldehyde 3-phosphate. Reaction R01067 (135110442), as in step 1 of module M00007.
(9) D-Fructose 6-phosphate <=> alpha-D-Glucose 6-phosphate. alpha-D-Glucose 6-phosphate <=> D-Fructose 6-phosphate (R13199, EC 5.3.1.9). Catalysed by glucose-6-phosphate isomerase: Pgi (135089781).
(10) alpha-D-Glucose 6-phosphate <=> beta-D-Glucose 6-phosphate (R02739, EC 5.3.1.9). Catalysed by glucose-6-phosphate isomerase: Pgi.

## Further reactions
- D-Fructose 6-phosphate => D-Fructose 1,6-bisphosphate. ATP + D-Fructose 6-phosphate <=> ADP + D-Fructose 1,6-bisphosphate (R00756, EC 2.7.1.11). Catalysed by 6-phosphofructokinase 1: Pfk (135093273).
- D-Ribose 5-phosphate <=> 5-Phospho-alpha-D-ribose 1-diphosphate. ATP + D-Ribose 5-phosphate <=> AMP + 5-Phospho-alpha-D-ribose 1-diphosphate (R01049, EC 2.7.6.1). Catalysed by ribose-phosphate pyrophosphokinase: Prps (135101218).
- D-Fructose 1,6-bisphosphate => D-Fructose 6-phosphate. D-Fructose 1,6-bisphosphate + H2O <=> D-Fructose 6-phosphate + Orthophosphate (R00762, EC 3.1.3.11). Catalysed by fructose-1,6-bisphosphatase I: fbp (135090855).
- alpha-D-Glucose 6-phosphate <=> beta-D-Fructose 6-phosphate (R02740, EC 5.3.1.9). Catalysed by glucose-6-phosphate isomerase: Pgi.
- D-Glycerate => 2-Phospho-D-glycerate. D-Glycerate + ATP <=> 2-Phospho-D-glycerate + ADP (R08572, EC 2.7.1.165). Catalysed by glycerate 2-kinase: 135106732.
- D-Glucono-1,5-lactone => D-Gluconic acid. D-Glucono-1,5-lactone + H2O <=> D-Gluconic acid (R01519, EC 3.1.1.17). Catalysed by gluconolactonase: 135095932.
- D-Ribose <=> D-Ribose 5-phosphate. ATP + D-Ribose <=> ADP + D-Ribose 5-phosphate (R01051, EC 2.7.1.15). Catalysed by ribokinase: 135104477.
- alpha-D-Ribose 1-phosphate <=> D-Ribose 5-phosphate (R01057, EC 5.4.2.2). Catalysed by phosphoglucomutase: Pgm1 (135106624).
- Sedoheptulose => Sedoheptulose 7-phosphate. ATP + Sedoheptulose <=> ADP + Sedoheptulose 7-phosphate (R01844, EC 2.7.1.14). Catalysed by sedoheptulokinase: 135113100.
- Deoxyribose <=> 2-Deoxy-D-ribose 5-phosphate. 2-Deoxy-D-ribose 5-phosphate + ADP <=> Deoxyribose + ATP (R02750, EC 2.7.1.15). Catalysed by ribokinase: 135104477.

## Modules complete in this genome
- PRPP biosynthesis, ribose-5P => PRPP (M00005)
- Pentose phosphate pathway, oxidative phase, glucose-6P => ribulose-5P (M00006)
- Pentose phosphate pathway, non-oxidative phase, fructose-6P => ribose-5P (M00007)
